Organism: Solanum pennellii
Source: PlantRegMap (part 1 of 2)
Method: promoter scan with the factor's binding motif, no further support

Genes with the motif in their promoter (2329):
Sopen00g001030, Sopen00g001040, Sopen00g001090, Sopen00g001160, Sopen00g001290, Sopen00g001410, Sopen00g001430, Sopen00g001460, Sopen00g001570, Sopen00g001680, Sopen00g001690, Sopen00g001730, Sopen00g001740, Sopen00g001810, Sopen00g001820, Sopen00g001860, Sopen00g001870, Sopen00g001960, Sopen00g002010, Sopen00g002020, Sopen00g002060, Sopen00g002080, Sopen00g002110, Sopen00g002120, Sopen00g002160,
Sopen00g002220, Sopen00g002230, Sopen00g002240, Sopen00g002320, Sopen00g002330, Sopen00g002400, Sopen00g002490, Sopen00g002640, Sopen00g002770, Sopen00g003140, Sopen00g003550, Sopen00g003790, Sopen00g003830, Sopen00g003840, Sopen00g004120, Sopen00g004270, Sopen00g004370, Sopen00g004420, Sopen00g004550, Sopen00g004580, Sopen00g004620, Sopen00g004810, Sopen00g005110, Sopen00g005520, Sopen00g005540,
Sopen00g005650, Sopen00g005660, Sopen00g006350, Sopen00g006410, Sopen00g006730, Sopen00g006740, Sopen00g006850, Sopen00g007010, Sopen00g007490, Sopen00g007550, Sopen00g007560, Sopen00g007570, Sopen00g007590, Sopen00g007660, Sopen00g008170, Sopen00g008320, Sopen00g008590, Sopen00g008860, Sopen00g008900, Sopen00g008910, Sopen00g009360, Sopen00g009430, Sopen00g009480, Sopen00g009810, Sopen00g010390,
Sopen00g010590, Sopen00g010600, Sopen00g010780, Sopen00g011180, Sopen00g011340, Sopen00g011360, Sopen00g011490, Sopen00g012100, Sopen00g012130, Sopen00g012180, Sopen00g012210, Sopen00g013550, Sopen00g013600, Sopen00g013640, Sopen00g013680, Sopen00g013790, Sopen00g014030, Sopen00g014120, Sopen00g014220, Sopen00g014260, Sopen00g014350, Sopen01g001490, Sopen01g001820, Sopen01g001900, Sopen01g002010,
Sopen01g002070, Sopen01g002170, Sopen01g002260, Sopen01g002280, Sopen01g002700, Sopen01g002900, Sopen01g002950, Sopen01g003160, Sopen01g003270, Sopen01g003310, Sopen01g003380, Sopen01g003430, Sopen01g003640, Sopen01g003670, Sopen01g003780, Sopen01g003800, Sopen01g003880, Sopen01g004040, Sopen01g004060, Sopen01g004150, Sopen01g004220, Sopen01g004320, Sopen01g004380, Sopen01g004580, Sopen01g004590,
Sopen01g004600, Sopen01g004660, Sopen01g005070, Sopen01g005080, Sopen01g005140, Sopen01g005160, Sopen01g005410, Sopen01g005640, Sopen01g006190, Sopen01g006220, Sopen01g006230, Sopen01g006810, Sopen01g006960, Sopen01g007050, Sopen01g007210, Sopen01g007470, Sopen01g007490, Sopen01g007780, Sopen01g007880, Sopen01g008150, Sopen01g008290, Sopen01g008570, Sopen01g008680, Sopen01g009000, Sopen01g009010,
Sopen01g009090, Sopen01g009140, Sopen01g009180, Sopen01g009210, Sopen01g009230, Sopen01g009400, Sopen01g009460, Sopen01g009490, Sopen01g009540, Sopen01g009900, Sopen01g010210, Sopen01g010250, Sopen01g010290, Sopen01g010920, Sopen01g010970, Sopen01g011290, Sopen01g011340, Sopen01g011830, Sopen01g011840, Sopen01g012380, Sopen01g012540, Sopen01g012580, Sopen01g013220, Sopen01g013260, Sopen01g013280,
Sopen01g013440, Sopen01g013750, Sopen01g013900, Sopen01g013940, Sopen01g014500, Sopen01g014700, Sopen01g014990, Sopen01g015180, Sopen01g015370, Sopen01g015420, Sopen01g015810, Sopen01g015940, Sopen01g016300, Sopen01g016310, Sopen01g016420, Sopen01g016600, Sopen01g016850, Sopen01g017440, Sopen01g017500, Sopen01g017750, Sopen01g017900, Sopen01g017930, Sopen01g018890, Sopen01g019130, Sopen01g019190,
Sopen01g019410, Sopen01g020310, Sopen01g020350, Sopen01g020720, Sopen01g020730, Sopen01g021050, Sopen01g021120, Sopen01g021210, Sopen01g021340, Sopen01g021350, Sopen01g021470, Sopen01g022010, Sopen01g022180, Sopen01g022240, Sopen01g022370, Sopen01g022470, Sopen01g022660, Sopen01g022720, Sopen01g022780, Sopen01g022850, Sopen01g022860, Sopen01g022980, Sopen01g023700, Sopen01g024290, Sopen01g024580,
Sopen01g025510, Sopen01g025940, Sopen01g026300, Sopen01g026340, Sopen01g026350, Sopen01g026430, Sopen01g026960, Sopen01g027890, Sopen01g028030, Sopen01g028120, Sopen01g028150, Sopen01g028350, Sopen01g028530, Sopen01g028540, Sopen01g029040, Sopen01g029160, Sopen01g029260, Sopen01g029270, Sopen01g029550, Sopen01g029940, Sopen01g029980, Sopen01g030170, Sopen01g030180, Sopen01g030300, Sopen01g030330,
Sopen01g030440, Sopen01g030570, Sopen01g030600, Sopen01g030620, Sopen01g030640, Sopen01g030760, Sopen01g030830, Sopen01g030880, Sopen01g031420, Sopen01g032060, Sopen01g032140, Sopen01g032410, Sopen01g032420, Sopen01g032560, Sopen01g032610, Sopen01g032620, Sopen01g032690, Sopen01g032880, Sopen01g033370, Sopen01g033490, Sopen01g033690, Sopen01g033760, Sopen01g034120, Sopen01g034390, Sopen01g034420,
Sopen01g034590, Sopen01g034700, Sopen01g034740, Sopen01g035070, Sopen01g035140, Sopen01g035150, Sopen01g035480, Sopen01g035570, Sopen01g035710, Sopen01g035930, Sopen01g036020, Sopen01g036030, Sopen01g036060, Sopen01g036290, Sopen01g036380, Sopen01g036730, Sopen01g036880, Sopen01g036970, Sopen01g037130, Sopen01g037280, Sopen01g037320, Sopen01g037680, Sopen01g038320, Sopen01g038540, Sopen01g038550,
Sopen01g039070, Sopen01g039320, Sopen01g039450, Sopen01g039550, Sopen01g039690, Sopen01g040060, Sopen01g040110, Sopen01g040150, Sopen01g040310, Sopen01g040320, Sopen01g040370, Sopen01g040540, Sopen01g040680, Sopen01g041030, Sopen01g041050, Sopen01g041340, Sopen01g041490, Sopen01g041520, Sopen01g041800, Sopen01g041980, Sopen01g042020, Sopen01g042040, Sopen01g042370, Sopen01g042690, Sopen01g043200,
Sopen01g043350, Sopen01g043850, Sopen01g043880, Sopen01g043980, Sopen01g044750, Sopen01g044770, Sopen01g044860, Sopen01g044910, Sopen01g044960, Sopen01g045490, Sopen01g045610, Sopen01g045620, Sopen01g045630, Sopen01g045850, Sopen01g046480, Sopen01g046720, Sopen01g046890, Sopen01g046930, Sopen01g046990, Sopen01g047030, Sopen01g047310, Sopen01g047410, Sopen01g047590, Sopen01g047990, Sopen01g048340,
Sopen01g048360, Sopen01g048440, Sopen01g048630, Sopen01g049100, Sopen01g049330, Sopen01g049430, Sopen01g049650, Sopen01g049800, Sopen01g049920, Sopen01g050030, Sopen01g050040, Sopen01g050140, Sopen01g050320, Sopen01g050670, Sopen01g050910, Sopen01g050920, Sopen01g051030, Sopen01g051260, Sopen01g051270, Sopen01g051430, Sopen01g051700, Sopen01g051740, Sopen01g051840, Sopen01g052060, Sopen01g052650,
Sopen01g053240, Sopen01g053260, Sopen01g053630, Sopen01g053680, Sopen01g053820, Sopen01g053880, Sopen01g053920, Sopen01g053930, Sopen01g054400, Sopen02g001100, Sopen02g001110, Sopen02g001130, Sopen02g001380, Sopen02g001760, Sopen02g001850, Sopen02g001950, Sopen02g001970, Sopen02g002230, Sopen02g002290, Sopen02g002320, Sopen02g002370, Sopen02g002390, Sopen02g002560, Sopen02g002920, Sopen02g002980,
Sopen02g003620, Sopen02g003630, Sopen02g003680, Sopen02g003730, Sopen02g004260, Sopen02g004310, Sopen02g004600, Sopen02g005060, Sopen02g005390, Sopen02g005470, Sopen02g005760, Sopen02g005770, Sopen02g005960, Sopen02g005970, Sopen02g006110, Sopen02g006210, Sopen02g006330, Sopen02g006340, Sopen02g006370, Sopen02g007680, Sopen02g007690, Sopen02g007750, Sopen02g008280, Sopen02g009010, Sopen02g009090,
Sopen02g009240, Sopen02g009370, Sopen02g009410, Sopen02g009590, Sopen02g009600, Sopen02g009770, Sopen02g010140, Sopen02g010190, Sopen02g010500, Sopen02g010740, Sopen02g010850, Sopen02g010910, Sopen02g010930, Sopen02g010990, Sopen02g011010, Sopen02g011020, Sopen02g011230, Sopen02g011610, Sopen02g011790, Sopen02g012050, Sopen02g012060, Sopen02g012110, Sopen02g012380, Sopen02g012470, Sopen02g013080,
Sopen02g013090, Sopen02g013130, Sopen02g013290, Sopen02g013360, Sopen02g013610, Sopen02g013690, Sopen02g013740, Sopen02g013750, Sopen02g014050, Sopen02g014310, Sopen02g014390, Sopen02g014470, Sopen02g014560, Sopen02g014720, Sopen02g014750, Sopen02g014800, Sopen02g014810, Sopen02g014840, Sopen02g015780, Sopen02g015840, Sopen02g016030, Sopen02g016080, Sopen02g016170, Sopen02g016930, Sopen02g016980,
Sopen02g017230, Sopen02g017280, Sopen02g017390, Sopen02g017510, Sopen02g017730, Sopen02g017860, Sopen02g017920, Sopen02g018250, Sopen02g018260, Sopen02g018550, Sopen02g018650, Sopen02g018880, Sopen02g018920, Sopen02g018950, Sopen02g019120, Sopen02g019300, Sopen02g019790, Sopen02g019950, Sopen02g020180, Sopen02g020190, Sopen02g020510, Sopen02g020880, Sopen02g021340, Sopen02g022030, Sopen02g022620,
Sopen02g022650, Sopen02g022740, Sopen02g022800, Sopen02g023160, Sopen02g023580, Sopen02g023590, Sopen02g023690, Sopen02g023840, Sopen02g024180, Sopen02g024500, Sopen02g025170, Sopen02g025260, Sopen02g025390, Sopen02g025490, Sopen02g025900, Sopen02g026750, Sopen02g026770, Sopen02g026790, Sopen02g026840, Sopen02g026900, Sopen02g026960, Sopen02g026970, Sopen02g026990, Sopen02g027060, Sopen02g027200,
Sopen02g027530, Sopen02g027550, Sopen02g028120, Sopen02g028480, Sopen02g028560, Sopen02g028630, Sopen02g029030, Sopen02g029440, Sopen02g029910, Sopen02g030000, Sopen02g030210, Sopen02g030510, Sopen02g030530, Sopen02g030540, Sopen02g030650, Sopen02g030660, Sopen02g030670, Sopen02g030840, Sopen02g030870, Sopen02g030930, Sopen02g030940, Sopen02g031050, Sopen02g031080, Sopen02g031460, Sopen02g031790,
Sopen02g032040, Sopen02g032050, Sopen02g032350, Sopen02g032960, Sopen02g032970, Sopen02g033150, Sopen02g033380, Sopen02g033470, Sopen02g033720, Sopen02g033770, Sopen02g034350, Sopen02g034650, Sopen02g034690, Sopen02g035010, Sopen02g035130, Sopen02g035320, Sopen02g035360, Sopen02g035880, Sopen02g035940, Sopen02g036010, Sopen02g036170, Sopen02g036460, Sopen02g036470, Sopen02g036590, Sopen02g036760,
Sopen02g036820, Sopen02g036890, Sopen02g037050, Sopen02g037470, Sopen02g037570, Sopen02g037630, Sopen02g038470, Sopen02g038810, Sopen02g038820, Sopen02g039140, Sopen03g001090, Sopen03g001250, Sopen03g001300, Sopen03g001350, Sopen03g001640, Sopen03g001740, Sopen03g001760, Sopen03g001780, Sopen03g001930, Sopen03g002320, Sopen03g003060, Sopen03g003230, Sopen03g003240, Sopen03g003270, Sopen03g003540,
Sopen03g003550, Sopen03g003870, Sopen03g003900, Sopen03g004400, Sopen03g004560, Sopen03g004830, Sopen03g005060, Sopen03g005590, Sopen03g006010, Sopen03g006200, Sopen03g006270, Sopen03g006610, Sopen03g006700, Sopen03g006940, Sopen03g007060, Sopen03g007220, Sopen03g007450, Sopen03g007520, Sopen03g007690, Sopen03g008040, Sopen03g008190, Sopen03g008220, Sopen03g008240, Sopen03g008260, Sopen03g008320,
Sopen03g008520, Sopen03g008980, Sopen03g009220, Sopen03g009860, Sopen03g009950, Sopen03g010390, Sopen03g010400, Sopen03g010640, Sopen03g010850, Sopen03g010890, Sopen03g010900, Sopen03g011370, Sopen03g011480, Sopen03g011510, Sopen03g011860, Sopen03g011900, Sopen03g012260, Sopen03g012370, Sopen03g012980, Sopen03g013170, Sopen03g013190, Sopen03g013200, Sopen03g013760, Sopen03g013990, Sopen03g014060,
Sopen03g014130, Sopen03g014140, Sopen03g014220, Sopen03g014620, Sopen03g014920, Sopen03g015070, Sopen03g015180, Sopen03g015210, Sopen03g015220, Sopen03g015330, Sopen03g015390, Sopen03g015680, Sopen03g015780, Sopen03g015840, Sopen03g015860, Sopen03g015930, Sopen03g016130, Sopen03g016340, Sopen03g016680, Sopen03g017190, Sopen03g017500, Sopen03g017600, Sopen03g017800, Sopen03g017910, Sopen03g017920,
Sopen03g017980, Sopen03g018320, Sopen03g018370, Sopen03g018460, Sopen03g018490, Sopen03g018530, Sopen03g018600, Sopen03g018820, Sopen03g018890, Sopen03g018960, Sopen03g019610, Sopen03g020090, Sopen03g020150, Sopen03g020320, Sopen03g021040, Sopen03g021170, Sopen03g021930, Sopen03g021990, Sopen03g022320, Sopen03g022610, Sopen03g022960, Sopen03g023420, Sopen03g023550, Sopen03g024450, Sopen03g024490,
Sopen03g024820, Sopen03g024840, Sopen03g024890, Sopen03g025010, Sopen03g025230, Sopen03g025420, Sopen03g025540, Sopen03g025550, Sopen03g025660, Sopen03g025720, Sopen03g026580, Sopen03g026640, Sopen03g026810, Sopen03g026870, Sopen03g026990, Sopen03g027070, Sopen03g027080, Sopen03g027190, Sopen03g027260, Sopen03g027390, Sopen03g027510, Sopen03g027590, Sopen03g027930, Sopen03g028050, Sopen03g028110,
Sopen03g029040, Sopen03g029090, Sopen03g029130, Sopen03g029510, Sopen03g029820, Sopen03g030050, Sopen03g030100, Sopen03g030300, Sopen03g031030, Sopen03g031060, Sopen03g031400, Sopen03g031770, Sopen03g032080, Sopen03g032290, Sopen03g032440, Sopen03g032670, Sopen03g032680, Sopen03g032720, Sopen03g032730, Sopen03g032790, Sopen03g032970, Sopen03g033410, Sopen03g033730, Sopen03g033810, Sopen03g034310,
Sopen03g034360, Sopen03g034490, Sopen03g034570, Sopen03g034890, Sopen03g034900, Sopen03g034980, Sopen03g035400, Sopen03g035550, Sopen03g035650, Sopen03g036010, Sopen03g036590, Sopen03g036830, Sopen03g036840, Sopen03g036890, Sopen03g036910, Sopen03g036920, Sopen03g037220, Sopen03g037280, Sopen03g037290, Sopen03g037370, Sopen03g038270, Sopen03g038400, Sopen03g038640, Sopen03g038670, Sopen03g038820,
Sopen03g038830, Sopen03g038940, Sopen03g039010, Sopen03g039800, Sopen03g039840, Sopen03g039910, Sopen03g040140, Sopen03g040310, Sopen03g040330, Sopen03g040440, Sopen03g040510, Sopen03g040780, Sopen03g040800, Sopen03g040830, Sopen03g041280, Sopen03g041680, Sopen03g041780, Sopen04g001270, Sopen04g001280, Sopen04g001290, Sopen04g001410, Sopen04g001640, Sopen04g001780, Sopen04g001850, Sopen04g002040,
Sopen04g002570, Sopen04g002850, Sopen04g003190, Sopen04g003280, Sopen04g003470, Sopen04g003600, Sopen04g003740, Sopen04g003760, Sopen04g003770, Sopen04g003800, Sopen04g003850, Sopen04g003890, Sopen04g003970, Sopen04g004040, Sopen04g004160, Sopen04g004300, Sopen04g004490, Sopen04g004600, Sopen04g005020, Sopen04g005210, Sopen04g005220, Sopen04g005390, Sopen04g005430, Sopen04g005570, Sopen04g005810,
Sopen04g005850, Sopen04g005960, Sopen04g006330, Sopen04g007940, Sopen04g008200, Sopen04g008330, Sopen04g008360, Sopen04g008540, Sopen04g008580, Sopen04g008590, Sopen04g008600, Sopen04g008660, Sopen04g008800, Sopen04g009010, Sopen04g009020, Sopen04g009130, Sopen04g009250, Sopen04g009360, Sopen04g009380, Sopen04g009500, Sopen04g009920, Sopen04g010010, Sopen04g010020, Sopen04g010320, Sopen04g010340,
Sopen04g010400, Sopen04g010460, Sopen04g010600, Sopen04g010800, Sopen04g011000, Sopen04g011140, Sopen04g011960, Sopen04g011990, Sopen04g012040, Sopen04g012140, Sopen04g012730, Sopen04g012740, Sopen04g012800, Sopen04g013150, Sopen04g013160, Sopen04g013620, Sopen04g014120, Sopen04g014200, Sopen04g014230, Sopen04g014520, Sopen04g014540, Sopen04g014590, Sopen04g014900, Sopen04g015200, Sopen04g015230,
Sopen04g015510, Sopen04g015790, Sopen04g015820, Sopen04g016130, Sopen04g016220, Sopen04g016250, Sopen04g016340, Sopen04g016510, Sopen04g016560, Sopen04g016730, Sopen04g016890, Sopen04g017330, Sopen04g017510, Sopen04g017790, Sopen04g017870, Sopen04g017940, Sopen04g018050, Sopen04g018320, Sopen04g018710, Sopen04g018950, Sopen04g019140, Sopen04g019320, Sopen04g019330, Sopen04g019480, Sopen04g019520,
Sopen04g019880, Sopen04g019920, Sopen04g020040, Sopen04g020490, Sopen04g020640, Sopen04g020900, Sopen04g021100, Sopen04g021110, Sopen04g021130, Sopen04g021300, Sopen04g021330, Sopen04g021710, Sopen04g021910, Sopen04g022010, Sopen04g022140, Sopen04g022150, Sopen04g022280, Sopen04g022290, Sopen04g022310, Sopen04g022390, Sopen04g022580, Sopen04g023020, Sopen04g023370, Sopen04g023630, Sopen04g023640,
Sopen04g023740, Sopen04g023960, Sopen04g024450, Sopen04g024990, Sopen04g025060, Sopen04g025170, Sopen04g025410, Sopen04g025430, Sopen04g026130, Sopen04g026210, Sopen04g026410, Sopen04g026440, Sopen04g026820, Sopen04g027130, Sopen04g027300, Sopen04g027310, Sopen04g027420, Sopen04g027670, Sopen04g027710, Sopen04g027830, Sopen04g027960, Sopen04g028090, Sopen04g028360, Sopen04g028380, Sopen04g028550,
Sopen04g028710, Sopen04g028720, Sopen04g029320, Sopen04g029330, Sopen04g029570, Sopen04g029680, Sopen04g029780, Sopen04g030020, Sopen04g030150, Sopen04g030260, Sopen04g030280, Sopen04g030420, Sopen04g030710, Sopen04g030870, Sopen04g030880, Sopen04g031140, Sopen04g031540, Sopen04g031730, Sopen04g031760, Sopen04g031850, Sopen04g031970, Sopen04g032010, Sopen04g032030, Sopen04g032630, Sopen04g032910,
Sopen04g033020, Sopen04g034960, Sopen04g035050, Sopen04g035060, Sopen04g035440, Sopen04g035520, Sopen04g035630, Sopen04g035650, Sopen04g036060, Sopen04g036080, Sopen04g036430, Sopen04g036580, Sopen05g001030, Sopen05g001200, Sopen05g001600, Sopen05g001730, Sopen05g001800, Sopen05g001870, Sopen05g002140, Sopen05g002360, Sopen05g002500, Sopen05g002860, Sopen05g002920, Sopen05g003110, Sopen05g003210,
Sopen05g003450, Sopen05g004030, Sopen05g004280, Sopen05g004300, Sopen05g004380, Sopen05g004420, Sopen05g004510, Sopen05g004590, Sopen05g005370, Sopen05g005530, Sopen05g005640, Sopen05g005660, Sopen05g005690, Sopen05g005700, Sopen05g005710, Sopen05g005780, Sopen05g005990, Sopen05g006590, Sopen05g006820, Sopen05g006920, Sopen05g006990, Sopen05g007080, Sopen05g007120, Sopen05g007290, Sopen05g007410,
Sopen05g007430, Sopen05g007670, Sopen05g007680, Sopen05g007790, Sopen05g007920, Sopen05g008060, Sopen05g008320, Sopen05g009030, Sopen05g009640, Sopen05g009850, Sopen05g009930, Sopen05g010120, Sopen05g010310, Sopen05g010600, Sopen05g010730, Sopen05g010760, Sopen05g010890, Sopen05g011160, Sopen05g011240, Sopen05g011470, Sopen05g012300, Sopen05g012800, Sopen05g013060, Sopen05g013110, Sopen05g013690,
Sopen05g014640, Sopen05g014760, Sopen05g015100, Sopen05g015390, Sopen05g015570, Sopen05g015590, Sopen05g015780, Sopen05g016060, Sopen05g016170, Sopen05g016220, Sopen05g016500, Sopen05g016920, Sopen05g017240, Sopen05g017250, Sopen05g017260, Sopen05g017440, Sopen05g017710, Sopen05g017740, Sopen05g017780, Sopen05g017930, Sopen05g018140, Sopen05g018180, Sopen05g018290, Sopen05g018530, Sopen05g018880,
Sopen05g018990, Sopen05g019770, Sopen05g020070, Sopen05g020130, Sopen05g020280, Sopen05g020710, Sopen05g020760, Sopen05g021020, Sopen05g021410, Sopen05g021450, Sopen05g021590, Sopen05g021620, Sopen05g021670, Sopen05g021680, Sopen05g021710, Sopen05g021970, Sopen05g022030, Sopen05g022230, Sopen05g022550, Sopen05g022560, Sopen05g022630, Sopen05g022900, Sopen05g022970, Sopen05g023020, Sopen05g023060,
Sopen05g023170, Sopen05g023270, Sopen05g023310, Sopen05g023630, Sopen05g024750, Sopen05g025100, Sopen05g025200, Sopen05g025240, Sopen05g025680, Sopen05g026240, Sopen05g026280, Sopen05g026440, Sopen05g026600, Sopen05g027040, Sopen05g027150, Sopen05g027180, Sopen05g027250, Sopen05g027400, Sopen05g027510, Sopen05g028040, Sopen05g028070, Sopen05g028880, Sopen05g028890, Sopen05g029200, Sopen05g029470,
Sopen05g029730, Sopen05g029800, Sopen05g029830, Sopen05g030240, Sopen05g030430, Sopen05g030630, Sopen05g030680, Sopen05g031120, Sopen05g031350, Sopen05g031540, Sopen05g031810, Sopen05g031990, Sopen05g032610, Sopen05g032780, Sopen05g033050, Sopen05g033060, Sopen05g033120, Sopen05g033190, Sopen05g033200, Sopen05g033240, Sopen05g033280, Sopen05g033310, Sopen05g033570, Sopen05g033580, Sopen05g033680,
Sopen05g033730, Sopen05g033800, Sopen05g034280, Sopen05g034290, Sopen05g034510, Sopen05g034600, Sopen05g034610, Sopen05g034740, Sopen06g001300, Sopen06g001560, Sopen06g001840, Sopen06g002430, Sopen06g002510, Sopen06g002570, Sopen06g002590, Sopen06g002630, Sopen06g002920, Sopen06g002950, Sopen06g003070, Sopen06g003340, Sopen06g003460, Sopen06g003470, Sopen06g004090, Sopen06g004180, Sopen06g004520

Regulon: Sopen07g033090 targets
